Organism: Homo sapiens

Components:
CEP76 (Centrosomal protein of 76 kDa, UniProt Q8TAP6)
MAP10 (Microtubule-associated protein 10, UniProt Q9P2G4)

hu.MAP: huMAP3_04639.1
Evidence: machine learning method evidence used in automatic assertion (ECO:0008004)

Complex: Predicted complex CEP76-MAP10
Complex Portal accession: CPX-16494